# Protein biosynthesis > ribosome biogenesis > large ribosomal subunit (LSU) > LSU proteome > component RPL31

Organism: Durio zibethinus
Source: MapMan bin assignment (PLAZA 5.0)

Genes assigned to this bin (4):
Duzib133G0498, Duzib150G0170, Duzib168G1316, Duzib187G0972

Identifier: 17.1.2.1.32
Parent bin: Protein biosynthesis > ribosome biogenesis > large ribosomal subunit (LSU) > LSU proteome
